Pathway: Mannose type O-glycan biosynthesis - Pan paniscus (bonobo)
KEGG pathway pps00515
Organism: Pan paniscus (bonobo) (Eukaryotes > Animals > Mammals > Primates)
The steps and any description are KEGG's general ones. This genome's genes are matched to them by orthology.
Class: Metabolism > Glycan biosynthesis and metabolism

Biosynthesis of mammalian O-mannosyl glycans is initiated by the transfer of mannose from mannose-P-Dol to serine or threonine residue, followed by extensions with N-acetylglucosamine (GlcNAc) and galactose (Gal) to generate core M1, M2 and M3 glycans. Core M1 and M2 glycans can then be further attached by fucose residues, sialic acid terminals and sulfatded glucuroinc acid terminals. Core M3 glycan is involved in the synthesis of alpha-dystroglycan, a heavily glycosylated protein found in muscle and brain tissues. Core M3 glycan contains a tandem repeat of ribitol 5-phosphate (Rbo5P) and -alpha3-GlcA-beta3-Xyl- repeating structures. Defects of genes encoding core glycans and modified core M3 glycans are associated with various congenital diseases, such as muscular dystrophies caused by reduced O-mannosylation of alpha-dystroglycan in skeletal muscles.

## O-glycan biosynthesis, mannose type (core M3) (module M00872, complete in this genome)
Step 1: Dolichyl phosphate D-mannose + [Protein]-L-serine => (Man)1 (Ser/Thr)1. Dolichyl phosphate D-mannose + [Protein]-L-serine <=> Dolichyl phosphate + G13027 (R07620, EC 2.4.1.109). Catalysed by dolichyl-phosphate-mannose-protein mannosyltransferase: POMT1 (100969666), POMT2 (100991424).
Step 2: (Man)1 (Ser/Thr)1 => (GlcNAc)1 (Man)1 (Ser/Thr)1. UDP-N-acetyl-D-glucosamine + G13027 <=> UDP + G13087 (R11407, EC 2.4.1.312). Catalysed by protein O-mannose beta-1,4-N-acetylglucosaminyltransferase: POMGNT2 (100968652).
Step 3: (GlcNAc)1 (Man)1 (Ser/Thr)1 => O-mannose core M3. G13087 + UDP-N-acetyl-D-galactosamine <=> O-mannose core M3 + UDP (R12292, EC 2.4.1.313). Catalysed by beta-1,3-N-acetylgalactosaminyltransferase 2: B3GALNT2 (100978307).
Step 4: O-mannose core M3 => Phospho-core M3. O-mannose core M3 + ATP <=> Phospho-core M3 + ADP (R12293, EC 2.7.1.183). Catalysed by glycoprotein-mannosyl O6-kinase: POMK (100985143).
Step 5: New starting compound: CTP + D-Ribitol 5-phosphate => CDP-ribitol. CTP + D-Ribitol 5-phosphate <=> Diphosphate + CDP-ribitol (R02921, EC 2.7.7.40). Catalysed by D-ribitol-5-phosphate cytidylyltransferase: CRPPA (100989529).
Step 6: CDP-ribitol + Phospho-core M3 => (GalNAc)1 (GlcNAc)1 (Man)1 (Rib-ol)1 (P)2 (Ser/Thr)1. Phospho-core M3 + CDP-ribitol <=> G13093 + CMP (R12294, EC 2.7.8.-). Catalysed by fukutin: FKTN (100969928).
Step 7: (GalNAc)1 (GlcNAc)1 (Man)1 (Rib-ol)1 (P)2 (Ser/Thr)1 => (GalNAc)1 (GlcNAc)1 (Man)1 (Rib-ol)2 (P)3 (Ser/Thr)1. G13093 + CDP-ribitol <=> G13094 + CMP (R12295, EC 2.7.8.-). Catalysed by fukutin-related protein: FKRP (100985780).
Step 8: (GalNAc)1 (GlcNAc)1 (Man)1 (Rib-ol)2 (P)3 (Ser/Thr)1 => (GalNAc)1 (GlcNAc)1 (Man)1 (Rib-ol)2 (Xyl)1 (P)3 (Ser/Thr)1. UDP-D-xylose + G13094 <=> UDP + G13095 (R12244, EC 2.4.2.61). Catalysed by alpha-dystroglycan beta1,4-xylosyltransferase: RXYLT1 (100992813).
Step 9: (GalNAc)1 (GlcNAc)1 (Man)1 (Rib-ol)2 (Xyl)1 (P)3 (Ser/Thr)1 => (GalNAc)1 (GlcA)1 (GlcNAc)1 (Man)1 (Rib-ol)2 (Xyl)1 (P)3 (Ser/Thr)1. G13095 + UDP-D-glucuronate <=> G13096 + UDP (R12296, EC 2.4.1.-). Catalysed by beta-1,4-glucuronyltransferase 1: B4GAT1 (100969129).
Step 10: (GalNAc)1 (GlcA)1 (GlcNAc)1 (Man)1 (Rib-ol)2 (Xyl)1 (P)3 (Ser/Thr)1 => (GalNAc)1 (GlcA)1 (GlcNAc)1 (Man)1 (Rib-ol)2 (Xyl)2 (P)3 (Ser/Thr)1. G13096 + UDP-D-xylose <=> G13097 + UDP (R12297, EC 2.4.2.-). Catalysed by glycosyltransferase-like protein LARGE: LARGE1 (100973320), LARGE2 (100983244).
Step 11: (GalNAc)1 (GlcA)1 (GlcNAc)1 (Man)1 (Rib-ol)2 (Xyl)2 (P)3 (Ser/Thr)1 => (GalNAc)1 (GlcA)2 (GlcNAc)1 (Man)1 (Rib-ol)2 (Xyl)2 (P)3 (Ser/Thr)1. G13097 + UDP-D-glucuronate <=> G13098 + UDP (R12298, EC 2.4.1.-). Catalysed by glycosyltransferase-like protein LARGE: LARGE1, LARGE2.

## Further reactions
  (Man)1 (Ser/Thr)1 => (GlcNAc)1 (Man)1 (Ser/Thr)1. UDP-N-acetyl-D-glucosamine + G13027 <=> UDP + G13026 (R07619, EC 2.4.1.-). Catalysed by beta-1,2-N-acetylglucosaminyltransferase: POMGNT1 (100985743).
  (GlcNAc)1 (Man)1 (Ser/Thr)1 => (GlcNAc)2 (Man)1 (Ser/Thr)1. UDP-N-acetyl-D-glucosamine + G13026 <=> UDP + G13028 (R07621, EC 2.4.1.-). Catalysed by mannosyl alpha-1,6-glycoprotein beta-1,6-N-acetyl-glucosaminyltransferase, isozyme B: MGAT5B (100988030).

## Other genes on the map
  B3GAT1 (100980067): galactosylgalactosylxylosylprotein 3-beta-glucuronosyltransferase 1 isoform X1 [K00735; EC 2.4.1.135]
  ST3GAL3 (100982060): CMP-N-acetylneuraminate-beta-1,4-galactoside alpha-2,3-sialyltransferase isoform X1 [K00781; EC 2.4.3.6]
  FUT9 (100995687): 4-galactosyl-N-acetylglucosaminide 3-alpha-L-fucosyltransferase 9 [K03663; EC 2.4.1.152]
  FUT4 (100982519): alpha-(1,3)-fucosyltransferase 4 [K07632; EC 2.4.1.-]
  B4GALT1 (100974756): beta-1,4-galactosyltransferase 1 [K07966; EC 2.4.1.22, 2.4.1.90, 2.4.1.38, 2.4.1.-]
  B4GALT2 (100980267): beta-1,4-galactosyltransferase 2 isoform X1 [K07967; EC 2.4.1.22, 2.4.1.90, 2.4.1.38, 2.4.1.-]
  B4GALT3 (100980499): beta-1,4-galactosyltransferase 3 [K07968; EC 2.4.1.90, 2.4.1.38, 2.4.1.-]
  CHST10 (100968589): carbohydrate sulfotransferase 10 isoform X1 [K09674; EC 2.8.2.-]
  B3GAT2 (100993761): galactosylgalactosylxylosylprotein 3-beta-glucuronosyltransferase 2 [K10157; EC 2.4.1.135]

## Modules complete in this genome
  O-glycan biosynthesis, mannose type (core M3) (M00872)
